EMBL GEMs Labrenzia aggregata RMAR6 6: Citric Acid Cycle
Organism: Labrenzia aggregata RMAR6 6
10 reactions and 14 genes.
The model file names no subsystems; reactions are grouped by the subsystem or pathway that their identifiers have in BiGG, VMH, KEGG or MetaCyc, so a group may be only a fragment of its pathway.

1. Oxoglutarate dehydrogenase (dihydrolipoamide S-succinyltransferase), EC 2.3.1.61
   Coenzyme A + S Succinyldihydrolipoamide -> Succinyl-CoA + Dihydrolipoamide  (cytosol)
   Genes: WP_062490813.1

2. Succinyl-CoA synthetase (ADP-forming), EC 6.2.1.5
   ATP + Coenzyme A + Succinate <-> ADP + Phosphate + Succinyl-CoA  (cytosol)
   Genes: WP_077291000.1 and WP_077291001.1

3. Fumarase, EC 4.2.1.2
   Fumarate + H2O <-> L-Malate  (cytosol)
   Genes: WP_077292785.1 or WP_077293031.1

4. Malate dehydrogenase, EC 1.1.1.37
   L-Malate + Nicotinamide adenine dinucleotide <-> H+ + Nicotinamide adenine dinucleotide - reduced + Oxaloacetate  (cytosol)
   Genes: WP_022999018.1

5. Citrate synthase, EC 2.3.3.3
   Acetyl-CoA + H2O + Oxaloacetate -> Citrate + Coenzyme A + H+  (cytosol)
   Genes: WP_022998477.1 or WP_075284145.1 or WP_077293245.1

6. Aconitase, EC 4.2.1.3
   Citrate <-> Isocitrate  (cytosol)
   Genes: WP_023002755.1 or WP_077291503.1

7. Aconitase (half-reaction B, Isocitrate hydro-lyase), EC 4.2.1.3
   Cis-Aconitate + H2O <-> Isocitrate  (cytosol)
   Genes: WP_023002755.1 or WP_077291503.1

8. Isocitrate dehydrogenase (NADP), EC 1.1.1.42
   Isocitrate + Nicotinamide adenine dinucleotide phosphate <-> 2-Oxoglutarate + CO2 + Nicotinamide adenine dinucleotide phosphate - reduced  (cytosol)
   Genes: WP_077292514.1 or WP_077293557.1

9. Aconitase (half-reaction A, Citrate hydro-lyase), EC 4.2.1.3
   Citrate <-> Cis-Aconitate + H2O  (cytosol)
   Genes: WP_023002755.1 or WP_077291503.1

10. Citrate lyase, EC 4.1.3.6
   Citrate -> Acetate + Oxaloacetate  (cytosol)
   Genes: WP_077292456.1

Genes: WP_023002755.1, WP_077291503.1, WP_062490813.1, WP_077292456.1, WP_022998477.1, WP_075284145.1, WP_077293245.1, WP_077292785.1, WP_077293031.1, WP_077292514.1, WP_077293557.1, WP_022999018.1, WP_077291000.1, WP_077291001.1